Organism: Pediococcus stilesii. Proteins placed by automatic annotation (unreviewed entries).

Member: acyl phosphate:glycerol-3-phosphate acyltransferase (EC 2.3.1.275). Genes: plsY (IV81_GL000051, A0A0R2L0U0)
  an acyl phosphate + sn-glycerol 3-phosphate = a 1-acyl-sn-glycero-3-phosphate + phosphate [RHEA:34075]
Member: phosphate acyltransferase (EC 2.3.1.274). Genes: plsX (IV81_GL000136, A0A0R2L9W7)
  a fatty acyl-[ACP] + phosphate = an acyl phosphate + holo-[ACP] [RHEA:42292]

Pathway: phospholipid metabolism (lipid metabolism) in Pediococcus stilesii.
